One subsystem of EMBL GEMs Alloactinosynnema iranicum IBRC M 10403, a genome-scale metabolic model of Alloactinosynnema iranicum IBRC M 10403: 11 reactions and 7 genes.
The model file names no subsystems; reactions are grouped by the subsystem or pathway that their identifiers have in BiGG, VMH, KEGG or MetaCyc, so a group may be only a fragment of its pathway.

1. Palmitoyl CoA desaturase  n C160CoA   n C161CoA, EC 1.14.19.1
   H+ + Nicotinamide adenine dinucleotide phosphate - reduced + O2 + Palmitoyl-CoA (n-C16:0CoA) → 2 H2O + Hexadecenoyl-CoA (n-C16:1CoA) + Nicotinamide adenine dinucleotide phosphate  (cytosol)
   Genes: WP_091449347.1

2. Stearoyl CoA desaturase  n C180CoA   n C181CoA, EC 1.14.19.1
   H+ + Nicotinamide adenine dinucleotide phosphate - reduced + O2 + Stearoyl-CoA (n-C18:0CoA) → 2 H2O + Nicotinamide adenine dinucleotide phosphate + Octadecenoyl-CoA (n-C18:1CoA)  (cytosol)
   Genes: WP_091451287.1

3. FAO10
   ATP + 9 Coenzyme A + 7 Flavin adenine dinucleotide oxidized + 8 H2O + 8 Nicotinamide adenine dinucleotide + Octadecenoate (n-C18:1) → 9 Acetyl-CoA + AMP + 7 Flavin adenine dinucleotide reduced + 8 H+ + 8 Nicotinamide adenine dinucleotide - reduced + Diphosphate  (cytosol)
   Genes: WP_091448871.1 and WP_091448872.1 and WP_091449104.1 and WP_091449665.1

4. FAO11
   ATP + 8 Coenzyme A + 6 Flavin adenine dinucleotide oxidized + 7 H2O + Hexadecenoate (n-C16:1) + 7 Nicotinamide adenine dinucleotide → 8 Acetyl-CoA + AMP + 6 Flavin adenine dinucleotide reduced + 7 H+ + 7 Nicotinamide adenine dinucleotide - reduced + Diphosphate  (cytosol)
   Genes: WP_091448871.1 and WP_091448872.1 and WP_091449104.1 and WP_091449665.1

5. Fatty acid oxidation (n-C16:0)
   ATP + 8 Coenzyme A + 7 Flavin adenine dinucleotide oxidized + 7 H2O + Hexadecanoate (n-C16:0) + 7 Nicotinamide adenine dinucleotide → 8 Acetyl-CoA + AMP + 7 Flavin adenine dinucleotide reduced + 7 H+ + 7 Nicotinamide adenine dinucleotide - reduced + Diphosphate  (cytosol)
   Genes: WP_091448871.1 and WP_091448872.1 and WP_091449104.1 and WP_091449665.1

6. Fatty acid synthase  n C140, EC 2.3.1.85
   Dodecanoate (n-C12:0) + 3 H+ + Malonyl-CoA + 2 Nicotinamide adenine dinucleotide phosphate - reduced → CO2 + Coenzyme A + H2O + 2 Nicotinamide adenine dinucleotide phosphate + Tetradecanoate (n-C14:0)  (cytosol)
   Genes: WP_091449361.1

7. Fatty acid oxidation (tetradecanoate)
   ATP + 7 Coenzyme A + 6 Flavin adenine dinucleotide oxidized + 6 H2O + 6 Nicotinamide adenine dinucleotide + Tetradecanoate (n-C14:0) → 7 Acetyl-CoA + AMP + 6 Flavin adenine dinucleotide reduced + 6 H+ + 6 Nicotinamide adenine dinucleotide - reduced + Diphosphate  (cytosol)
   Genes: WP_091448871.1 and WP_091448872.1 and WP_091449104.1 and WP_091449665.1

8. PLCD
   H2O + Phosphatidyl 1D myo inositol → 1,2-Diacyl-sn-glycerol (dihexadecanoyl, n-C16:0) + H+ + 1D-myo-Inositol 1-phosphate  (cytosol)

9. PLIPA1E180, EC 3.1.1.32
   H2O + Phosphatidylethanolamine (dioctadecanoyl, n-C18:0) → 2-Acyl-sn-glycero-3-phosphoethanolamine (n-C18:0) + H+ + Octadecanoate (n-C18:0)  (cytosol)

10. Fatty acid oxidation (octadecanoate)
   ATP + 9 Coenzyme A + 8 Flavin adenine dinucleotide oxidized + 8 H2O + 8 Nicotinamide adenine dinucleotide + Octadecanoate (n-C18:0) → 9 Acetyl-CoA + AMP + 8 Flavin adenine dinucleotide reduced + 8 H+ + 8 Nicotinamide adenine dinucleotide - reduced + Diphosphate  (cytosol)
   Genes: WP_091448871.1 and WP_091448872.1 and WP_091449104.1 and WP_091449665.1

11. FAS200
   3 H+ + Malonyl-CoA + 2 Nicotinamide adenine dinucleotide phosphate - reduced + Octadecanoate (n-C18:0) → CO2 + Coenzyme A + H2O + 2 Nicotinamide adenine dinucleotide phosphate + Arachidic acid  (cytosol)

Subsystem: Fatty Acid Metabolism